Organism: Chinchilla lanigera. Proteins placed by automatic annotation (unreviewed entries).

Sub-pathway: (S)-allantoin from urate
Step 1 of 3: factor independent urate hydroxylase (EC 1.7.3.3). Genes: LOC102028102 (A0A8C2UTA5)
  urate + O2 + H2O = 5-hydroxyisourate + H2O2 [RHEA:21368]

Pathway: urate degradation (purine metabolism) in Chinchilla lanigera.
